Organism: Elusimicrobium minutum Pei191, genome GCF_000020145.1 (Other_Bacteria); 3 of 4 orthologous groups of one pathway present.

- SerA, Phosphoglycerate dehydrogenase (COG0111; EC 1.1.1.95): EMIN_RS03655 (WP_012414880.1, 315 aa)
- SerC, Phosphoserine aminotransferase (COG1932; EC 2.6.1.52): EMIN_RS03660 (WP_012414881.1, 383 aa)
- GlyA, Glycine/serine hydroxymethyltransferase (COG0112; EC 2.1.2.1): EMIN_RS07460 (WP_012415626.1, 415 aa)
Not found in this genome: SerB (COG0560)

Pathway or system: Serine biosynthesis.
